UDP-N-acetyl-alpha-D-glucosamine biosynthesis in Thermomonas brevis

Class: Nucleotide-sugar biosynthesis. Proteins placed by automatic annotation (unreviewed entries).

Sub-pathway: UDP-N-acetyl-alpha-D-glucosamine from N-acetyl-alpha-D-glucosamine 1-phosphate
Step 1 of 1: UDP-N-acetylglucosamine diphosphorylase (EC 2.7.7.23); glucosamine-1-phosphate N-acetyltransferase (EC 2.3.1.157). Genes: glmU (H9L17_10245, A0A7G9QQG5)
  N-acetyl-alpha-D-glucosamine 1-phosphate + UTP + H(+) = UDP-N-acetyl-alpha-D-glucosamine + diphosphate [RHEA:13509]
  alpha-D-glucosamine 1-phosphate + acetyl-CoA = N-acetyl-alpha-D-glucosamine 1-phosphate + CoA + H(+) [RHEA:13725]
